Porphyrin metabolism - Cellulomonas iranensis
KEGG pathway cira00860
Organism: Cellulomonas iranensis (Prokaryotes > Bacteria > Actinomycetota > Cellulomonas)
Projected from a reference pathway through KEGG orthologs, so not all of it need apply to this organism.
Class: Metabolism > Metabolism of cofactors and vitamins

## Heme biosynthesis, bacteria, glutamyl-tRNA => coproporphyrin III => heme (module M00926, complete in this genome)
1. L-Glutamyl-tRNA(Glu) => (S)-4-Amino-5-oxopentanoate. L-Glutamyl-tRNA(Glu) + NADPH + H+ <=> (S)-4-Amino-5-oxopentanoate + tRNA(Glu) + NADP+ (R04109, EC 1.2.1.70). Catalysed by glutamyl-tRNA reductase: LFM56_00835.
2. (S)-4-Amino-5-oxopentanoate => 5-Aminolevulinate. 5-Aminolevulinate <=> (S)-4-Amino-5-oxopentanoate (R02272, EC 5.4.3.8). Catalysed by glutamate-1-semialdehyde 2,1-aminomutase: hemL (LFM56_00805).
3. 5-Aminolevulinate => Porphobilinogen. 2 5-Aminolevulinate <=> Porphobilinogen + 2 H2O (R00036, EC 4.2.1.24). Catalysed by porphobilinogen synthase: hemB (LFM56_00810).
4. Porphobilinogen => Hydroxymethylbilane. 4 Porphobilinogen + H2O <=> Hydroxymethylbilane + 4 Ammonia (R00084, EC 2.5.1.61). Catalysed by hydroxymethylbilane synthase: hemC (LFM56_00820).
5. Hydroxymethylbilane => Uroporphyrinogen III. Hydroxymethylbilane <=> Uroporphyrinogen III + H2O (R03165, EC 4.2.1.75). Catalysed by uroporphyrinogen-III synthase: LFM56_09415; uroporphyrinogen III methyltransferase / synthase: LFM56_00815.
6. Uroporphyrinogen III => Coproporphyrinogen III. Uroporphyrinogen III <=> Coproporphyrinogen III + 4 CO2 (R03197, EC 4.1.1.37). Catalysed by uroporphyrinogen decarboxylase: hemE (LFM56_00830).
7. Coproporphyrinogen III => Coproporphyrin III. Coproporphyrinogen III + 3 Oxygen <=> Coproporphyrin III + 3 Hydrogen peroxide (R04178, EC 1.3.3.15). Catalysed by protoporphyrinogen/coproporphyrinogen III oxidase: LFM56_00825.
8. Coproporphyrin III => Fe-coproporphyrin III. Fe-coproporphyrin III + 2 H+ <=> Coproporphyrin III + Fe2+ (R11329, EC 4.99.1.9). Catalysed by protoporphyrin/coproporphyrin ferrochelatase: LFM56_06025.
9. Fe-coproporphyrin III => Heme. Fe-coproporphyrin III + 2 Hydrogen peroxide <=> Heme + 2 CO2 + 4 H2O (R11522, EC 1.3.98.5). Catalysed by hydrogen peroxide-dependent heme synthase: LFM56_06030.

## Siroheme biosynthesis, glutamyl-tRNA => siroheme (module M00846, complete in this genome)
1. L-Glutamyl-tRNA(Glu) => (S)-4-Amino-5-oxopentanoate. Reaction R04109 (LFM56_00835), as in step 1 of module M00926.
2. (S)-4-Amino-5-oxopentanoate => 5-Aminolevulinate. Reaction R02272 (hemL), as in step 2 of module M00926.
3. 5-Aminolevulinate => Porphobilinogen. Reaction R00036 (hemB), as in step 3 of module M00926.
4. Porphobilinogen => Hydroxymethylbilane. Reaction R00084 (hemC), as in step 4 of module M00926.
5. Hydroxymethylbilane => Uroporphyrinogen III. Reaction R03165 (LFM56_09415, LFM56_00815), as in step 5 of module M00926.
6. Uroporphyrinogen III => Precorrin 2. 2 S-Adenosyl-L-methionine + Uroporphyrinogen III <=> 2 S-Adenosyl-L-homocysteine + Precorrin 2 (R03194, EC 2.1.1.107). Catalysed by uroporphyrin-III C-methyltransferase / precorrin-2 dehydrogenase / sirohydrochlorin ferrochelatase: cobA (LFM56_03565), cobA (LFM56_09420), cobA (LFM56_09640); uroporphyrinogen III methyltransferase / synthase: LFM56_00815.
7. Precorrin 2 => Sirohydrochlorin. Precorrin 2 + NAD+ <=> Sirohydrochlorin + NADH + H+ (R03947, EC 1.3.1.76). Catalysed by uroporphyrin-III C-methyltransferase / precorrin-2 dehydrogenase / sirohydrochlorin ferrochelatase: cobA.
8. Sirohydrochlorin => Siroheme. Siroheme + 2 H+ <=> Fe2+ + Sirohydrochlorin (R02864, EC 4.99.1.4). Catalysed by uroporphyrin-III C-methyltransferase / precorrin-2 dehydrogenase / sirohydrochlorin ferrochelatase: cobA.

## Heme biosynthesis, plants and bacteria, glutamate => heme (module M00121, partly present)
1. L-Glutamate => L-Glutamyl-tRNA(Glu). tRNA(Glu) + L-Glutamate + ATP <=> L-Glutamyl-tRNA(Glu) + Diphosphate + AMP (R05578, EC 6.1.1.17). Catalysed by glutamyl-tRNA synthetase: gltX (LFM56_12215).
2. L-Glutamyl-tRNA(Glu) => (S)-4-Amino-5-oxopentanoate. Reaction R04109 (LFM56_00835), as in step 1 of module M00926.
3. (S)-4-Amino-5-oxopentanoate => 5-Aminolevulinate. Reaction R02272 (hemL), as in step 2 of module M00926.
4. 5-Aminolevulinate => Porphobilinogen. Reaction R00036 (hemB), as in step 3 of module M00926.
5. Porphobilinogen => Hydroxymethylbilane. Reaction R00084 (hemC), as in step 4 of module M00926.
6. Hydroxymethylbilane => Uroporphyrinogen III. Reaction R03165 (LFM56_09415, LFM56_00815), as in step 5 of module M00926.
7. Uroporphyrinogen III => Coproporphyrinogen III. Reaction R03197 (hemE), as in step 6 of module M00926.
8. Coproporphyrinogen III => Protoporphyrinogen IX. Reaction R03220 or R06895. No gene is listed for this step.
9. Protoporphyrinogen IX => Protoporphyrin. Protoporphyrinogen IX + 3 Oxygen <=> Protoporphyrin + 3 Hydrogen peroxide (R03222, EC 1.3.3.4). Catalysed by protoporphyrinogen/coproporphyrinogen III oxidase: LFM56_00825. Alternatively: Protoporphyrinogen IX + 3 Quinone <=> Protoporphyrin + 3 Hydroquinone (R09489, EC 1.3.5.3). Catalysed by menaquinone-dependent protoporphyrinogen oxidase: LFM56_06015, LFM56_07430.
10. Protoporphyrin => Heme. Protoporphyrin + Fe2+ <=> Heme + 2 H+ (R00310, EC 4.98.1.1). Catalysed by protoporphyrin/coproporphyrin ferrochelatase: LFM56_06025.

## Further reactions
- N1-(5-Phospho-alpha-D-ribosyl)-5,6-dimethylbenzimidazole => alpha-Ribazole. N1-(5-Phospho-alpha-D-ribosyl)-5,6-dimethylbenzimidazole + H2O <=> alpha-Ribazole + Orthophosphate (R04594, EC 3.1.3.73). Catalysed by ribonuclease H / adenosylcobalamin/alpha-ribazole phosphatase: LFM56_07330.
- Fe-coproporphyrin III => Heme. Fe-coproporphyrin III + 2 S-Adenosyl-L-methionine <=> Heme + 2 CO2 + 2 5'-Deoxyadenosine + 2 L-Methionine (R12002, EC 1.3.98.6). Catalysed by AdoMet-dependent heme synthase: LFM56_14200.
- Uroporphyrinogen I => Coproporphyrinogen I. Uroporphyrinogen I <=> Coproporphyrinogen I + 4 CO2 (R04972, EC 4.1.1.37). Catalysed by uroporphyrinogen decarboxylase: hemE.
- Biliverdin => Bilirubin. Bilirubin + Oxidised coenzyme F420-(gamma-Glu)n <=> Biliverdin + Reduced coenzyme F420-(gamma-Glu)n (R12481, EC 1.3.98.-). Catalysed by F420H(2)-dependent biliverdin reductase: LFM56_06800.
- Heme => Heme O. Heme + H2O + trans,trans-Farnesyl diphosphate <=> Heme O + Diphosphate (R07411, EC 2.5.1.141). Catalysed by heme o synthase: LFM56_08390.
- Heme O => Heme A. Heme O + H2O + 2 Acceptor <=> Heme A + 2 Reduced acceptor (R07412, EC 1.17.99.9). Catalysed by heme a synthase: LFM56_09990.
- Heme => Biliverdin + Fe2+. Heme + 6 Reduced ferredoxin + 3 Oxygen + 6 H+ <=> Biliverdin + Fe2+ + CO + 6 Oxidized ferredoxin + 3 H2O (R11579, EC 1.14.15.20). Catalysed by heme oxygenase (biliverdin-producing, ferredoxin): LFM56_13015.

## Modules complete in this genome
- Siroheme biosynthesis, glutamyl-tRNA => siroheme (M00846)
- Heme biosynthesis, bacteria, glutamyl-tRNA => coproporphyrin III => heme (M00926)
